Heme synthesis in Sphingobium amiense NBRC 102518
Subsystem of AGORA2 Sphingobium amiense NBRC 102518, a genome-scale metabolic model of Sphingobium amiense NBRC 102518, version 2.01. It holds 8 reactions and 7 genes.

- Fe2+ + Protoporphyrin => 2 H+ + Protoheme in the cytosol. Ferrochelatase, Cytosol, encoded by SAM01S_RS06795. MetaNetX MNXR70157.
- Farnesyl diphosphate + H2O + Protoheme => Heme O + Diphosphate in the cytosol. Heme O synthase (EC 2.5.1.-), encoded by SAM01S_RS00430. MetaNetX MNXR83103.
- 2 5-Amino-4-oxopentanoate => 2 H2O + H+ + Porphobilinogen in the cytosol. Porphobilinogen Synthase (EC 4.2.1.24), encoded by SAM01S_RS05820. Rhea 24067; KEGG R00036; MetaNetX MNXR103095.
- H2O + 4 Porphobilinogen => Hydroxymethylbilane + 4 Ammonium in the cytosol. Hydroxymethylbilane Synthase (EC 2.5.1.61, 4.3.1.8), encoded by SAM01S_RS08210. Rhea 13188; KEGG R00084; MetaNetX MNXR100658.
- Hydroxymethylbilane => H2O + Uroporphyrinogen III in the cytosol. Uroporphyrinogen-Iii Synthase (EC 4.2.1.75), encoded by SAM01S_RS08205. KEGG R03165; MetaNetX MNXR105139.
- 4 H+ + Uroporphyrinogen III => 4 CO2 + Coproporphyrinogen III in the cytosol. Uroporphyrinogen Decarboxylase (Uroporphyrinogen Iii) (EC 4.1.1.37), encoded by SAM01S_RS11105. KEGG R03197; MetaNetX MNXR105140.
- Coproporphyrinogen III + 2 H+ + O2 => 2 CO2 + 2 H2O + Protoporphyrinogen IX in the cytosol. Coproporphyrinogen Oxidase (O2 Required) (EC 1.3.3.3), encoded by SAM01S_RS15530. Rhea 18260; KEGG R03220; MetaNetX MNXR96880.
- UroporphyrinogenI + 4 H+ => 4 CO2 + Coproporphyrinogen I in the cytosol. uroporphyrinogen decarboxylase (uroporphyrinogen I) (EC 4.1.1.37), encoded by SAM01S_RS11105. MetaNetX MNXR5289.